Pyruvate metabolism in Providencia stuartii MRSN 2154
Subsystem of AGORA2 Providencia stuartii MRSN 2154, a genome-scale metabolic model of Providencia stuartii MRSN 2154, version 2.01. It holds 27 reactions and 50 genes.
Reactions are grouped by the subsystem they have in other AGORA2 strains.

- Water + S-(2-Hydroxyacyl)glutathione <-> 2-Hydroxy carboxylate + Reduced glutathione in the cytoplasm. S-(2-Hydroxyacyl)glutathione hydrolase, encoded by VQ573_RS11340.
- Reduced glutathione + methylglyoxal -> (R)-S-lactoylglutathionate(1-) in the cytoplasm. Lactoylglutathione Lyase (EC 4.4.1.5), encoded by gloA or S70_RS19175. Rhea 19072; KEGG R02530; MetaNetX MNXR100355.
- Water + (R)-S-lactoylglutathionate(1-) -> Reduced glutathione + proton + D-lactate in the cytoplasm. Hydroxyacylglutathione Hydrolase (EC 3.1.2.6), encoded by gloB or S70_RS06540 or VQ573_RS11340. Rhea 25248; KEGG R01736; MetaNetX MNXR100353.
- 2 Ferricytochrome c + D-lactate -> 2 Ferrocytochrome C + 2 proton + Pyruvate in the cytoplasm. D-Lactate dehydrogenase irreversible (EC 1.1.2.4, 1.1.2.5), encoded by dld or S70_RS20000 or S70_RS01695. MetaNetX MNXR68632.
- 2-Oxobutanoate + proton + Pyruvate -> (S)-2-Aceto-2-hydroxybutanoate + Carbon dioxide in the cytoplasm. 2-aceto-2-hydroxybutanoate synthase (EC 2.2.1.6), encoded by ilvB. MetaNetX MNXR76182.
- D-lactate + Nicotinamide adenine dinucleotide <-> proton + Nicotinamide adenine dinucleotide - reduced + Pyruvate in the cytoplasm. D-Lactate Dehydrogenase (EC 1.1.1.28), encoded by S70_RS01695 or dld or S70_RS20000 or S70_RS01695 or S70_RS20000 or dld. Rhea 16372; KEGG R00704; MetaNetX MNXR101037.
- Coenzyme A + Pyruvate -> Acetyl-CoA + Formate in the cytoplasm. pyruvate formate lyase (EC 2.3.1.54), encoded by S70_RS03150 or S70_RS16250 or S70_RS16245. MetaNetX MNXR4175.
- Acetaldehyde + Coenzyme A + Nicotinamide adenine dinucleotide <-> Acetyl-CoA + proton + Nicotinamide adenine dinucleotide - reduced in the cytoplasm. acetaldehyde dehydrogenase (acetylating) (EC 1.2.1.10), encoded by S70_RS00630. MetaNetX MNXR353.
- Acetyl-CoA + Carboxybiotin-carboxyl-carrier protein -> Holocarboxylase (biotin covalent bound to Lys residue of apoC) + Malonyl-CoA in the cytoplasm. Acetyl-CoA:carbon-dioxide ligase (ADP-forming) (EC 6.4.1.2), encoded by (S70_RS14790 or S70_RS20230) and unknown gene. MetaNetX MNXR48676.
- Acetyl-CoA + hydrogenphosphate <-> Acetyl phosphate + Coenzyme A in the cytoplasm. phosphotransacetylase (EC 2.3.1.8), encoded by S70_RS02390 or pta. MetaNetX MNXR4502.
- Acetate + ATP <-> Acetyl phosphate + ADP in the cytoplasm. acetate kinase (EC 2.7.2.1), encoded by S70_RS02385 or ackA. MetaNetX MNXR390.
- Acetyl phosphate + Water -> Acetate + proton + hydrogenphosphate in the cytoplasm. acylphosphatase (2) (EC 3.6.1.7), encoded by S70_RS16990. MetaNetX MNXR461.
- Acetate + Diphosphate -> Acetyl phosphate + hydrogenphosphate in the cytoplasm. Pyrophosphate:acetate phosphotransferase, encoded by VQ573_RS00815 or S70_RS09485. MetaNetX MNXR8294.
- Water + Pyruvate + Ubiquinone-8 -> Acetate + Carbon dioxide + Ubiquinol-8 in the cytoplasm. pyruvate oxidase (EC 1.2.2.2), encoded by S70_RS09125 or S70_RS06800. MetaNetX MNXR55841.
- proton + Pyruvate -> Acetaldehyde + Carbon dioxide in the cytoplasm. pyruvate decarboxylase (EC 4.1.1.1), encoded by S70_RS05350 or S70_RS19505 or S70_RS05350 or S70_RS19505. MetaNetX MNXR4550.
- proton + O2 + hydrogenphosphate + Pyruvate -> Acetyl phosphate + Carbon dioxide + Hydrogen peroxide in the cytoplasm. pyruvate oxidase (EC 1.2.3.3), encoded by poxB or VQ573_RS03515. MetaNetX MNXR4372.
- D-lactate + Ubiquinone-8 -> Pyruvate + Ubiquinol-8 in the cytoplasm. D-lactate dehydrogenase (EC 1.1.2.4), encoded by S70_RS20000 or dld or S70_RS01695. MetaNetX MNXR69308.
- Aminoacetaldehyde + Water + Nicotinamide adenine dinucleotide <-> Glycine + 2 proton + Nicotinamide adenine dinucleotide - reduced in the cytoplasm. aldehyde dehydrogenase (aminoacetaldehyde, nad[c]) (EC 1.2.1.3), encoded by S70_RS18585 or gapA or WP_014658162.1 or VQ573_RS02870 or S70_RS19670. MetaNetX MNXR27865.
- Acyl coenzyme A + Water <-> R total + Coenzyme A + 2 proton in the cytoplasm. Acyl-CoA hydrolase, encoded by S70_RS17365.
- (R)-Acetoin <-> (S)-Acetoin in the cytoplasm. (R)-Acetoin racemase, encoded by S70_RS17580 or rpe or S70_RS09880.
- Carbon dioxide + Nicotinamide adenine dinucleotide - reduced + Succinyl-CoA -> 2-Oxoglutarate + Coenzyme A + Nicotinamide adenine dinucleotide in the cytoplasm. 2-Oxogluterate synthase (EC 1.2.4.2, 1.8.1.4, 2.3.1.61), encoded by S70_RS15430 or S70_RS15435. MetaNetX MNXR595.
- D-Glyceraldehyde + proton + Nicotinamide adenine dinucleotide - reduced <-> Glycerol + Nicotinamide adenine dinucleotide in the cytoplasm. alcohol dehydrogenase (glycerol) (EC 1.1.1.1), encoded by S70_RS00630 or VQ573_RS01715. MetaNetX MNXR68334.
- glycerone + Phosphoenolpyruvate -> Dihydroxyacetone phosphate + Pyruvate in the cytoplasm. Dihydroxyacetone phosphotransferase (EC 2.7.1.121), encoded by S70_RS05175 or S70_RS05175 or S70_RS05175 or S70_RS13370 or S70_RS05175 or S70_RS13375. MetaNetX MNXR1539.
- Dihydroxyacetone phosphate -> methylglyoxal + hydrogenphosphate in the cytoplasm. Methylglyoxal Synthase (EC 4.2.3.3), encoded by VQ573_RS13750 or S70_RS16975. Rhea 17940; KEGG R01016; MetaNetX MNXR101551.
- L-lactate -> Acetaldehyde + Formate in the cytoplasm. S lactate acetaldehyde lyase formate forming, encoded by S70_RS07860 or S70_RS07260.
- L-malate + Nicotinamide adenine dinucleotide phosphate -> Carbon dioxide + Nicotinamide adenine dinucleotide phosphate - reduced + Pyruvate in the cytoplasm. Malic Enzyme (NADP) (EC 1.1.1.40), encoded by S70_RS01040. Rhea 18256; KEGG R00216; MetaNetX MNXR101443.
- Carbon dioxide + Water + Phosphoenolpyruvate -> proton + Oxaloacetate + hydrogenphosphate in the cytoplasm. phosphoenolpyruvate carboxylase (EC 4.1.1.31), encoded by ppc or S70_RS10945.

Genes: VQ573_RS11340, S70_RS18585, gapA, WP_014658162.1, VQ573_RS02870, S70_RS19670, S70_RS00630, S70_RS14790, S70_RS20230, ilvB, S70_RS02385, ackA, S70_RS17365, S70_RS17580, rpe, S70_RS09880, S70_RS16990, S70_RS15430, S70_RS15435, VQ573_RS01715, S70_RS05175, S70_RS13370, S70_RS13375, dld, S70_RS20000, S70_RS01695, gloB, S70_RS06540, S70_RS07860, S70_RS07260, gloA, S70_RS19175, S70_RS01040, VQ573_RS13750, S70_RS16975, S70_RS03150, S70_RS16250, S70_RS16245, S70_RS09125, S70_RS06800, ppc, S70_RS10945, VQ573_RS00815, S70_RS09485, S70_RS02390, pta, S70_RS05350, S70_RS19505, poxB, VQ573_RS03515